Ribosome 30S subunit in Microvirga ossetica V53m

Genome GCF_002741015.1 (Alphaproteobacteria); 21 of 21 orthologous groups present.

- RpsA, Ribosomal protein S1 (COG0539): BB934_RS11500 (WP_099509754.1, 565 aa)
- RpsB, Ribosomal protein S2 (COG0052): BB934_RS27455 (WP_099512505.1, 340 aa)
- RpsC, Ribosomal protein S3 (COG0092): BB934_RS21170 (WP_099511393.1, 234 aa)
- RpsD, Ribosomal protein S4 or related protein (COG0522): BB934_RS20610 (WP_099511301.1, 205 aa)
- RpsE, Ribosomal protein S5 (COG0098): BB934_RS21225 (WP_099511403.1, 189 aa)
- RpsF, Ribosomal protein S6 (COG0360): BB934_RS27140 (WP_099512451.1, 134 aa)
- RpsG, Ribosomal protein S7 (COG0049): BB934_RS21120 (WP_009764295.1, 156 aa)
- RpsH, Ribosomal protein S8 (COG0096): BB934_RS21210 (WP_099511400.1, 131 aa)
- RpsI, Ribosomal protein S9 (COG0103): BB934_RS01270 (WP_099508017.1, 158 aa)
- RpsJ, Ribosomal protein S10 (COG0051): BB934_RS21135 (WP_009764298.1, 102 aa)
- RpsK, Ribosomal protein S11 (COG0100): BB934_RS21255 (WP_009764323.1, 129 aa)
- RpsL, Ribosomal protein S12 (COG0048): BB934_RS21115 (WP_009764294.1, 123 aa)
- RpsM, Ribosomal protein S13 (COG0099): BB934_RS21250 (WP_099511408.1, 122 aa)
- RpsN, Ribosomal protein S14 (COG0199): BB934_RS21205 (WP_036358373.1, 101 aa)
- RpsO, Ribosomal protein S15P/S13E (COG0184): BB934_RS12750 (WP_099509962.1, 89 aa)
- RpsP, Ribosomal protein S16 (COG0228): BB934_RS13235 (WP_099510053.1, 119 aa)
- RpsQ, Ribosomal protein S17 (COG0186): BB934_RS21185 (WP_099511396.1, 79 aa)
- RpsR, Ribosomal protein S18 (COG0238): BB934_RS27135 (WP_036353512.1, 86 aa)
- RpsS, Ribosomal protein S19 (COG0185): BB934_RS21160 (WP_099511391.1, 92 aa)
- RpsT, Ribosomal protein S20 (COG0268): BB934_RS11595 (WP_099509771.1, 88 aa)
- RpsU, Ribosomal protein S21 (COG0828): BB934_RS09015 (WP_036355008.1, 77 aa), BB934_RS10035 (WP_099509499.1, 100 aa)
